Organism: Vigna unguiculata. Proteins placed by automatic annotation (unreviewed entries).

Other members. Genes: DEO72_LG2g186 (A0A4D6KQA5), DEO72_LG3g2472 (A0A4D6LH04)

Pathway: protein neddylation (protein modification) in Vigna unguiculata.
